Alanine and aspartate metabolism in Sphingomonas paucimobilis HER1398
Subsystem of AGORA2 Sphingomonas paucimobilis HER1398, a genome-scale metabolic model of Sphingomonas paucimobilis HER1398, version 2.01. It holds 11 reactions and 20 genes.

1. Alanine dehydrogenase (EC 1.4.1.1)
   L-alanine + H2O + NAD+ <-> H+ + NADH + Ammonium + Pyruvate  (cytosol)
   Genes: g.210585.CDS.3897

2. Alanine Racemase, EC 5.1.1.1
   L-alanine <-> D-alanine  (cytosol)
   Genes: g.210585.CDS.1009

3. D-alanine--D-alanine ligase (EC 6.3.2.4)
   2 D-alanine + ATP -> ADP + D-Alanyl-D-alanine + H+ + phosphate  (cytosol)

4. N-Acetyl-L-Aspartate Amidohydrolase, EC 3.5.1.15
   N-acetyl-L-aspartate(2-) + H2O -> Acetate + L-aspartate  (cytosol)
   Genes: g.210585.CDS.3854 or g.210585.CDS.1789 or g.210585.CDS.3751

5. argininosuccinate synthase, reversible, EC 6.3.4.5
   L-aspartate + ATP + L-citrulline <-> AMP + N(omega)-(L-Arginino)succinate + H+ + Diphosphate  (cytosol)
   Genes: g.210585.CDS.1887

6. Argininosuccinate Lyase, EC 4.3.2.1
   N(omega)-(L-Arginino)succinate <-> L-arginine + Fumarate  (cytosol)
   Genes: g.210585.CDS.467

7. Asparagine Synthase (Glutamine-Hydrolysing), EC 6.3.5.4
   L-aspartate + ATP + L-glutamine + H2O -> AMP + L-asparagine + L-glutamate + H+ + Diphosphate  (cytosol)
   Genes: g.210585.CDS.2434 or g.210585.CDS.2539 or g.210585.CDS.4389

8. L-Asparagine Amidohydrolase / Cyanoamino Acid Metabolism / Nitrogen Metabolism Ec:3.5.1.1 Ec:3.5.1.38
   L-asparagine + H2O -> L-aspartate + Ammonium  (cytosol)
   Genes: g.210585.CDS.1570 or g.210585.CDS.785

9. asparagine synthetase, EC 6.3.1.1
   L-aspartate + ATP + Ammonium -> AMP + L-asparagine + H+ + Diphosphate  (cytosol)
   Genes: g.210585.CDS.1368

10. L-aspartase, EC 4.3.1.1
   L-aspartate -> Fumarate + Ammonium  (cytosol)
   Genes: g.210585.CDS.3386

11. Aspartate Transaminase, EC 2.6.1.1
   2-Oxoglutarate + L-aspartate <-> L-glutamate + Oxaloacetate  (cytosol)
   Genes: g.210585.CDS.2188 or g.210585.CDS.3203 or g.210585.CDS.2033 or g.210585.CDS.2111 or g.210585.CDS.2675 or g.210585.CDS.2973